Drug metabolism in Seriola dumerili (part 2 of 3)
Subsystem of 41447 (GEMsforTrophicLevels), a genome-scale metabolic model of Seriola dumerili. It holds 530 reactions and 70 genes.

- HCO3- [cytosol] + Torasemide [extracellular] <-> HCO3- [extracellular] + Torasemide [cytosol]. uptake of torasemide into enterocytes via antiport, no gene assigned.
- chloride [extracellular] + Torasemide [cytosol] <-> chloride [cytosol] + Torasemide [extracellular]. efflux of Torasemide into hepatic vein, no gene assigned. PMID 9474471, 16934049, 10919840.
- chloride [cytosol] + Losartan-E3174/ losartan-M6 [extracellular] <-> chloride [extracellular] + Losartan-E3174/ losartan-M6 [cytosol]. uptake of Losartan-E3174 into hepatocytes, no gene assigned. PMID 12024214.
- Losartan-E3174/ losartan-M6 [extracellular] <-> Losartan-E3174/ losartan-M6 [cytosol]. uptake of Losartan-E3174 into hepatocytes via diffusion, no gene assigned. PMID 16029066.
- Losartan-E3174/ losartan-M6 [endoplasmic reticulum] <-> Losartan-E3174/ losartan-M6 [cytosol]. LST4EXPitr, no gene assigned.
- chloride [cytosol] + Losartan-N2-glucuronide / Losartan-M7 [extracellular] <-> chloride [extracellular] + Losartan-N2-glucuronide / Losartan-M7 [cytosol]. uptake of Losartan-N2-glucuronide / Losartan-M7 into hepatocytes, no gene assigned. PMID 12024214.
- Losartan-N2-glucuronide / Losartan-M7 [extracellular] <-> Losartan-N2-glucuronide / Losartan-M7 [cytosol]. uptake of Losartan-N2-glucuronide / Losartan-M7 into hepatocytes via diffusion, no gene assigned. PMID 16029066.
- Losartan-N2-glucuronide / Losartan-M7 [endoplasmic reticulum] <-> Losartan-N2-glucuronide / Losartan-M7 [cytosol]. LSTNM7itr, no gene assigned.
- chloride [cytosol] + Losartan [extracellular] <-> chloride [extracellular] + Losartan [cytosol]. uptake of losartan via antiport into enterocytes, no gene assigned. PMID 12024214.
- Losartan [extracellular] <-> Losartan [cytosol]. uptake of losartan via diffusion into enterocytes, no gene assigned. PMID 10725273, 18824524.
- Losartan [cytosol] <-> Losartan [endoplasmic reticulum]. LSTNitr, no gene assigned.
- O2 + Losartan -> H+ + H2O + Losartan-E3174/ losartan-M6 in the endoplasmic reticulum. oxidation of losartan to active metabolite EXP3174 (M6) in hepatocytes (EC 1.14.13.-), encoded by ENSSDUG00000015882 or LOC111216641 or LOC111216640 or LOC111227399. PMID 16029066, 7736913, 1352222, 8529329, 7736926, 11408373.
- UDP-glucuronate + Losartan-E3174/ losartan-M6 -> UDP + Losartan-M4 (glucuronide derivative) in the endoplasmic reticulum. glucuronidation of losartan-M6 to losartan-M4 in hepatocytes, no gene assigned. PMID 16029066, 1352222, 18378273.
- Losartan-M4 (glucuronide derivative) [cytosol] <-> Losartan-M4 (glucuronide derivative) [endoplasmic reticulum]. LSTNM4itr, no gene assigned.
- UDP-glucuronate + Losartan -> UDP + Losartan-N1-glucuronide in the endoplasmic reticulum. formation of losartan-N1-glucuronide in hepatocytes (EC 2.4.1.17), encoded by LOC111234956 or LOC111219179 or LOC111219188 or ENSSDUG00000005340 or LOC111219581 or LOC111240200 or ENSSDUG00000013624 or LOC111217132 or LOC111217152 or ugt5g1 or LOC111229591 or LOC111236529. PMID 18378273.
- Losartan-N1-glucuronide [cytosol] <-> Losartan-N1-glucuronide [endoplasmic reticulum]. LSTN1GLUCitr, no gene assigned.
- H+ + NADPH + O2 + Losartan -> H2O + NADP+ + Losartan-M1 in the endoplasmic reticulum. oxidation of losartan to Losartan-M1 in hepatocytes (EC 1.14.13.-), encoded by ENSSDUG00000015882 or LOC111216641 or LOC111216640 or LOC111227399. PMID 16029066, 1352222, 18378273.
- Losartan-M1 [cytosol] <-> Losartan-M1 [endoplasmic reticulum]. LSTNM1itr, no gene assigned.
- H+ + NADPH + O2 + Losartan -> H2O + NADP+ + Losartan-M2 in the endoplasmic reticulum. oxidation of losartan to Losartan-M2 in hepatocytes (EC 1.14.13.-), encoded by ENSSDUG00000015882 or LOC111216641 or LOC111216640 or LOC111227399. PMID 16029066, 1352222, 18378273.
- Losartan-M2 [cytosol] <-> Losartan-M2 [endoplasmic reticulum]. LSTNM2itr, no gene assigned.
- H+ + NADPH + O2 + Losartan -> H2O + NADP+ + Losartan-M5 in the endoplasmic reticulum. oxidation of losartan to Losartan-M5 in hepatocytes (EC 1.14.13.-), encoded by ENSSDUG00000015882 or LOC111216641 or LOC111216640 or LOC111227399. PMID 16029066, 1352222, 18378273.
- Losartan-M5 [cytosol] <-> Losartan-M5 [endoplasmic reticulum]. LSTNM5itr, no gene assigned.
- UDP-glucuronate + Losartan -> UDP + Losartan-N2-glucuronide / Losartan-M7 in the endoplasmic reticulum. glucuronidation of losartan to losartan-M7/Losartan-N2-glucuronide in hepatocytes (EC 2.4.1.17), encoded by LOC111228806 or LOC111228807 or LOC111234956 or LOC111219179 or LOC111219188 or ENSSDUG00000005340 or LOC111219581 or LOC111240200 or ugt1a1 or ENSSDUG00000013624 or LOC111217132 or LOC111217152 or ugt5g1 or LOC111229591 or LOC111236529. PMID 16029066, 1352222, 18378273.
- chloride [extracellular] + Torasemide-M1 [cytosol] <-> chloride [cytosol] + Torasemide-M1 [extracellular]. efflux of Torasemide-M1 into hepatic vein, no gene assigned. PMID 9474471, 16934049, 10919840.
- chloride [extracellular] + Torasemide-M3 [cytosol] <-> chloride [cytosol] + Torasemide-M3 [extracellular]. efflux of Torasemide-M3 into hepatic vein, no gene assigned. PMID 9474471, 16934049, 10919840.
- chloride [extracellular] + Torasemide-M5 [cytosol] <-> chloride [cytosol] + Torasemide-M5 [extracellular]. efflux of Torasemide-M5 into hepatic vein, no gene assigned. PMID 9474471, 16934049, 10919840.
- AKG [cytosol] + Na+ [extracellular] + Torasemide [extracellular] <-> AKG [extracellular] + Na+ [cytosol] + Torasemide [cytosol]. uptake of torasemide into hepatocytes via OAT1, encoded by si:dkey-166k12.1 or si:dkey-119m7.4 or LOC111234296 or oatx. PMID 15039295, 16934049, 15592327, 10919840.
- Torasemide [extracellular] <-> Torasemide [cytosol]. uptake of torasemide into enterocytes via diffusion, no gene assigned.
- Torasemide [cytosol] <-> Torasemide [endoplasmic reticulum]. TMDitr, no gene assigned.
- H+ + NADPH + O2 + Torasemide -> H2O + NADP+ + Torasemide-M3 in the endoplasmic reticulum. hydroxylation of torasemide to torasemide-M3 in hepatocytes, no gene assigned. PMID 7891318, 9474471, 15592327, 16969365, 19442083.
- Torasemide-M3 [cytosol] <-> Torasemide-M3 [endoplasmic reticulum]. TMDM3itr, no gene assigned.
- ATP [cytosol] + H2O [cytosol] + rosuvastatin [cytosol] -> ADP [cytosol] + H+ [cytosol] + Pi [cytosol] + rosuvastatin [extracellular]. efflux of rosuvastatin by BCRP from the enterocytes into lumen, encoded by abcg2b. PMID 23140240.
- rosuvastatin [cytosol] <-> rosuvastatin [extracellular]. exit of rosuvastatin into hepatic vein, no gene assigned. PMID 11256847, 14693307.
- rosuvastatin [cytosol] <-> rosuvastatin [endoplasmic reticulum]. RSVitr, no gene assigned.
- 2 UDP-glucuronate + rosuvastatin -> 2 UDP + rosuvastatin-glucuronide in the endoplasmic reticulum. glucuronidation of rosuvastatin in hepatocytes, no gene assigned. PMID 14693307, 11256847, 22108655.
- rosuvastatin-glucuronide -> 2 glucuronate + rosuvastatin-5S-lactone in the endoplasmic reticulum. spontaneous conversion to rosuvastatin-5S-lactone in hepatocytes, no gene assigned. PMID 14693307, 11256847, 22108655, 11950779, 15801541.
- rosuvastatin-5S-lactone [cytosol] <-> rosuvastatin-5S-lactone [endoplasmic reticulum]. RSVLACitr, no gene assigned.
- 2 H2O + rosuvastatin-glucuronide -> 2 glucuronate + 2 H+ + rosuvastatin in the endoplasmic reticulum. beta-glucuronidase of rosuvastatin-glucuronide in hepatocytes, no gene assigned. PMID 14693307, 11256847, 22108655, 11950779, 15801541.
- pravastatin -> 3-alpha-iso-pravastatin in the cytosol. isomerization of pravastatin to 3-alpha-iso-pravastatin in hepatocytes, no gene assigned. PMID 9929499, 1680649, 11192473, 9804052.
- pravastatin -> 6-epipravastatin in the cytosol. isomerization of pravastatin to 6-epi-pravastatin in hepatocytes, no gene assigned. PMID 9929499, 1680649, 11192473, 9804052.
- ATP [cytosol] + H2O [cytosol] + pravastatin [cytosol] -> ADP [cytosol] + H+ [cytosol] + Pi [cytosol] + pravastatin [extracellular]. pravastatin efflux into lumen for excretion into feces, encoded by abcg2b. PMID 17177112.
- H+ [extracellular] + pravastatin [extracellular] <-> H+ [cytosol] + pravastatin [cytosol]. uptake of pravastatin by enterocytes via proton coupled mechanism, no gene assigned. PMID 11192473, 1680649.
- pravastatin [cytosol] <-> pravastatin [extracellular]. pravastatin exit into portal blood, no gene assigned. PMID 11192473.
- pravastatin [cytosol] <-> pravastatin [endoplasmic reticulum]. PVSitr, no gene assigned.
- H+ + 2 NADPH + 2 O2 + pravastatin -> 2 H2O + 2 NADP+ + 3'-alpha,5'beta-dihydroxy-pravastatin / 3'-alpha5'beta6'beta-trihydroxy pravastatin in the endoplasmic reticulum. conversion of pravastatin to 3-alpha-5-beta-dihydroxy pravastatin in entercoytes (EC 1.14.13.-), encoded by ENSSDUG00000015882 or LOC111216641 or LOC111216640 or LOC111227399. PMID 9929499, 1680649, 9804052, 11192473.
- H+ + NADPH + O2 + pravastatin -> H2O + NADP+ + 3'-S-hydroxy-pravastatin in the endoplasmic reticulum. oxidation of pravastatin to 3-hydroxy pravastatin in hepatocytes (EC 1.14.13.-, 1.14.13.30), encoded by cyp4f3 or LOC111235713 or ENSSDUG00000015882 or LOC111216641 or LOC111216640 or LOC111227399. PMID 9929499, 1680649, 9804052, 11192473.
- 6 H+ + NADPH + 5 SAH + pravastatin -> 2 H2O + NADP+ + 5 SAM + desacyl dehydro-pravastatin in the endoplasmic reticulum. oxidation of pravastatin to desacyl pravastatin in hepatocytes (EC 1.14.13.-), encoded by ENSSDUG00000015882 or LOC111216641 or LOC111216640 or LOC111227399. PMID 9929499, 1680649, 9804052, 11192474.
- desacyl dehydro-pravastatin [endoplasmic reticulum] <-> desacyl dehydro-pravastatin [cytosol]. DSPVSitr, no gene assigned.
- ATP [cytosol] + H2O [cytosol] + desacyl dehydro-pravastatin [cytosol] -> ADP [cytosol] + H+ [cytosol] + Pi [cytosol] + desacyl dehydro-pravastatin [extracellular]. efflux of desacyl dehydro-pravastatin into bile, encoded by LOC111222681 or abcg2b. PMID 16714062, 17177112.
- desacyl dehydro-pravastatin [cytosol] <-> desacyl dehydro-pravastatin [extracellular]. exit of desacyl dehydro-pravastatin into hepatic vein, no gene assigned. PMID 1680649, 11192473, 9804052, 16714062, 18563955.
- UDP-glucuronate + pravastatin -> H+ + UDP + pravastatin glucuronide in the endoplasmic reticulum. glucuronidation of pravastatin in hepatocytes, no gene assigned. PMID 1680649, 11950779.
- pravastatin glucuronide [endoplasmic reticulum] <-> pravastatin glucuronide [cytosol]. PVSGLUCitr, no gene assigned.
- ATP [cytosol] + H2O [cytosol] + pravastatin glucuronide [cytosol] -> ADP [cytosol] + H+ [cytosol] + Pi [cytosol] + pravastatin glucuronide [extracellular]. efflux of pravastatin glucuronide into bile, encoded by LOC111222681 or abcg2b. PMID 16714062, 17177112.
- pravastatin glucuronide [cytosol] <-> pravastatin glucuronide [extracellular]. exit of pravastatin glucuronide into hepatic vein, no gene assigned. PMID 1680649, 11192473, 9804052, 16714062, 18563955.
- 2 H+ + 2 NADPH + 2 O2 + pravastatin -> H2O2 + 2 NADP+ + triol metabolite of pravastatin in the endoplasmic reticulum. formation of triol metabolite of pravastatin in hepatocytes (EC 1.14.13.-), encoded by ENSSDUG00000015882 or LOC111216641 or LOC111216640 or LOC111227399. PMID 9929499, 1680649, 9804052, 11192474.
- H+ + NADPH + O2 + triol metabolite of pravastatin -> 2 H2O + NADP+ + 3-keto-5,6,-dihydroxy-pravastatin in the endoplasmic reticulum. oxidation of triol metabolite to 3-keto-5,6,-dihydroxy-pravastatin in hepatocytes (EC 1.14.13.-), encoded by ENSSDUG00000015882 or LOC111216641 or LOC111216640 or LOC111227399. PMID 9929499, 1680649, 9804052, 11192474.
- 3-keto-5,6,-dihydroxy-pravastatin [endoplasmic reticulum] <-> 3-keto-5,6,-dihydroxy-pravastatin [cytosol]. 56DHPVSitr, no gene assigned.
- ATP [cytosol] + H2O [cytosol] + 3-keto-5,6,-dihydroxy-pravastatin [cytosol] -> ADP [cytosol] + H+ [cytosol] + Pi [cytosol] + 3-keto-5,6,-dihydroxy-pravastatin [extracellular]. efflux of 3-keto-5,6,-dihydroxy-pravastatin into bile, encoded by LOC111222681 or abcg2b. PMID 16714062, 17177112.
- 3-keto-5,6,-dihydroxy-pravastatin [cytosol] <-> 3-keto-5,6,-dihydroxy-pravastatin [extracellular]. exit of 3-keto-5,6,-dihydroxy-pravastatin into hepatic vein, no gene assigned. PMID 1680649, 11192473, 9804052, 16714062, 18563955.
- triol metabolite of pravastatin [endoplasmic reticulum] <-> triol metabolite of pravastatin [cytosol]. TRIPVSitr, no gene assigned.
- ATP [cytosol] + H2O [cytosol] + triol metabolite of pravastatin [cytosol] -> ADP [cytosol] + H+ [cytosol] + Pi [cytosol] + triol metabolite of pravastatin [extracellular]. efflux of triol metabolite of pravastatin into bile, encoded by LOC111222681 or abcg2b. PMID 16714062, 17177112.
- triol metabolite of pravastatin [cytosol] <-> triol metabolite of pravastatin [extracellular]. exit of triol metabolite of pravastatin into hepatic vein, no gene assigned. PMID 1680649, 11192473, 9804052, 16714062, 18563955.
- ATP [cytosol] + H2O [cytosol] + pitavastatin [cytosol] -> ADP [cytosol] + H+ [cytosol] + Pi [cytosol] + pitavastatin [extracellular]. efflux of pitavastatin by BCRP from the enterocytes into lumen, encoded by abcg2b. PMID 23140240.
- pitavastatin [cytosol] <-> pitavastatin [extracellular]. efflux of pitavastatin from enterocytes into portal blood, no gene assigned. PMID 17721009, 17657716, 17086094.
- pitavastatin [cytosol] <-> pitavastatin [endoplasmic reticulum]. PTVSTitr, no gene assigned.
- 2 UDP-glucuronate + pitavastatin -> 2 UDP + pitavastatin-glucuronide in the endoplasmic reticulum. glucuronidation of pitavastatin in hepatocytes (EC 2.4.1.17), encoded by LOC111228806 or LOC111228807 or LOC111234956 or LOC111219179 or LOC111219188 or ENSSDUG00000005340 or LOC111219581 or LOC111240200 or ugt1a1 or ENSSDUG00000013624 or LOC111217132 or LOC111217152 or ugt5g1 or LOC111229591 or LOC111236529. PMID 12519692, 15801541, 11950779.
- pitavastatin-glucuronide -> 2 glucuronate + pitavastatin-lactone in the endoplasmic reticulum. spontaneous conversion of glucuronide to lactone form of pitavastatin in hepatocytes, no gene assigned. PMID 12519692, 15801541, 11950779.
- 2 H2O + pitavastatin-lactone -> 2 H+ + pitavastatin in the endoplasmic reticulum. hydrolysis of latone to free acid form of pitavastatin in hepatocytes (EC 3.1.1.2), encoded by LOC111234043 or LOC111234052. PMID 12519692, 15801541, 11950779.
- O2 + pitavastatin -> 2 H2O + pitavastatin-M3 in the endoplasmic reticulum. oxidation of pitavastatin to pitavastatin-M3 in hepatocytes (EC 1.14.13.-), encoded by ENSSDUG00000015882 or LOC111216641 or LOC111216640 or LOC111227399. PMID 12519692, 10077432.
- pitavastatin-M3 [cytosol] <-> pitavastatin-M3 [endoplasmic reticulum]. PTVSTM3itr, no gene assigned.
- pitavastatin-lactone [endoplasmic reticulum] <-> pitavastatin-lactone [cytosol]. PTVSTLACitr, no gene assigned.
- pitavastatin-lactone [cytosol] <-> pitavastatin-lactone [extracellular]. exit of pravastatin-lactone into hepatic vein, no gene assigned. PMID 12519692, 22356292.
- H+ + NADPH + O2 + atorvastatin-acid -> H2O + NADP+ + 4-hydroxy-atorvastatin-acid / para-hydroxy-atorvastatin acid in the endoplasmic reticulum. oxidation of atorvastatin acid to 4-hydroxy-atorvastatin-acid in hepatocytes (EC 1.14.13.-, 1.14.14.1), encoded by ENSSDUG00000015882 or LOC111216641 or LOC111216640 or LOC111227399. PMID 14531725, 9804052, 12036392, 15998357, 16388406, 18720283.
- UDP-glucuronate + atorvastatin-acid -> UDP + atorvastatin-acyl-glucuronide / G2 in the endoplasmic reticulum. glucuronidation of atorvastatin to atorvastatin acyl glucuronide (G2) in hepatocytes (EC 2.4.1.17), encoded by LOC111228806 or LOC111228807 or LOC111234956 or LOC111219179 or LOC111219188 or ENSSDUG00000005340 or LOC111219581 or LOC111240200 or ugt1a1 or ENSSDUG00000013624 or LOC111217132 or LOC111217152 or ugt5g1 or LOC111229591 or LOC111236529. PMID 17470524.
- atorvastatin-acyl-glucuronide / G2 -> glucuronate + atorvastatin-lactone in the endoplasmic reticulum. spontaneous conversion of glucuronide (G2) to lactone form of atorvastatin, no gene assigned. PMID 17470524.
- 2 UDP-glucuronate + atorvastatin-acid -> 2 H+ + 2 UDP + atorvastatin-ether-glucuronide -G1 in the endoplasmic reticulum. glucuronidation of atorvastatin to atorvastatin ether glucuronide (G1) in hepatocytes (EC 2.4.1.17), encoded by LOC111234956 or LOC111219179 or LOC111219188 or ENSSDUG00000005340 or LOC111219581 or LOC111240200 or ENSSDUG00000013624 or LOC111217132 or LOC111217152 or ugt5g1 or LOC111229591 or LOC111236529. PMID 17470524.
- 2 H2O + atorvastatin-ether-glucuronide -G1 -> 2 glucuronate + atorvastatin-acid in the endoplasmic reticulum. spontaneous conversion of atorvastatin ether glucuronide (G1) to atorvastatin-acid, no gene assigned. PMID 17470524.
- S-carboxy ibuprofen glucuronide [cytosol] <-> S-carboxy ibuprofen glucuronide [extracellular]. release of S-carboxy ibuprofen glucuronide into hepatic vein, no gene assigned. PMID 9515184.
- R-carboxy ibuprofen [cytosol] <-> R-carboxy ibuprofen [extracellular]. release of R-carboxy ibuprofen into hepatic vein, no gene assigned. PMID 9515184.
- S-carboxy ibuprofen [cytosol] <-> S-carboxy ibuprofen [extracellular]. release of S-carboxy ibuprofen into hepatic vein, no gene assigned. PMID 9515184.
- O2 + Methyl-hydroxy-gliclazide -> H+ + H2O + carboxy-gliclazide in the endoplasmic reticulum. oxidation of methyl-hydroxy-gliclazide to carboxy-gliclazide in hepatocytes, no gene assigned. PMID 18204476, 1794262, 17517049, 8825191, 3984386.
- carboxy-gliclazide [endoplasmic reticulum] <-> carboxy-gliclazide [cytosol]. CRGLZitr, no gene assigned.
- ATP [cytosol] + H2O [cytosol] + carboxy-gliclazide [cytosol] -> ADP [cytosol] + H+ [cytosol] + Pi [cytosol] + carboxy-gliclazide [extracellular]. excretion of carboxy-gliclazide into bile, no gene assigned. PMID 1794262.
- carboxy-gliclazide [cytosol] <-> carboxy-gliclazide [extracellular]. excretion of carboxy-gliclazide into hepatic vein, no gene assigned. PMID 8825191.
- cyclosporine [extracellular] <-> cyclosporine [cytosol]. uptake of cyclosporine by the enterocytes, no gene assigned. PMID 1540489.
- H+ + SAH + cyclosporine -> SAM + AM4N (cyclosporine) in the cytosol. demethylation of cyclosporine to AM4N in hepatocytes, no gene assigned. PMID 8361996, 2568911, 10503812.
- ATP [cytosol] + H2O [cytosol] + AM4N (cyclosporine) [cytosol] -> ADP [cytosol] + H+ [cytosol] + Pi [cytosol] + AM4N (cyclosporine) [extracellular]. efflux of AM4N-cyclosporine into bile, no gene assigned. PMID 8361996, 8595701, 3276417, 1788988.
- AM4N (cyclosporine) [cytosol] <-> AM4N (cyclosporine) [extracellular]. efflux of AM4N (cyclosporine) into portal blood, no gene assigned. PMID 8849485, 1389941, 8361996, 8595701.
- AM4N (cyclosporine) [cytosol] <-> AM4N (cyclosporine) [endoplasmic reticulum]. AM4NCSitr, no gene assigned.
- H+ + NADPH + O2 + AM4N (cyclosporine) -> H2O + NADP+ + AM4N9 (cyclosporine) in the endoplasmic reticulum. oxidation of AM4N to AM4N9 in hepatocytes, no gene assigned. PMID 8361996, 2568911, 10503812.
- AM4N9 (cyclosporine) [endoplasmic reticulum] <-> AM4N9 (cyclosporine) [cytosol]. AM4N9CSitr, no gene assigned.
- AM4N9 (cyclosporine) [cytosol] <-> AM4N9 (cyclosporine) [extracellular]. efflux of AM4N9-cyclosporine into hepatic vein, no gene assigned. PMID 8361996, 8595701, 3276417, 1788988.
- ATP [cytosol] + H2O [cytosol] + AM4N9 (cyclosporine) [cytosol] -> ADP [cytosol] + H+ [cytosol] + Pi [cytosol] + AM4N9 (cyclosporine) [extracellular]. efflux of AM4N9-cyclosporine into bile, no gene assigned. PMID 8361996, 8595701, 3276417, 1788988.
- PAPS + cyclosporine -> H+ + PAP + cyclosporine-sulphate in the cytosol. conjugation of cyclosporine with sulphate for excretion in hepatocytes, no gene assigned. PMID 8361996.
- ATP [cytosol] + H2O [cytosol] + cyclosporine-sulphate [cytosol] -> ADP [cytosol] + H+ [cytosol] + Pi [cytosol] + cyclosporine-sulphate [extracellular]. efflux of cyclosporine-sulphate into bile, no gene assigned. PMID 8361996, 8595701, 3276417, 1788988.
- cyclosporine-sulphate [cytosol] <-> cyclosporine-sulphate [extracellular]. efflux of cyclosporine-sulphate into hepatic vein, no gene assigned. PMID 8361996, 8595701, 3276417, 1788988.
- cyclosporine [cytosol] <-> cyclosporine [endoplasmic reticulum]. CSAitr, no gene assigned.
- H+ + NADPH + O2 + cyclosporine -> H2O + NADP+ + AM1c (cyclosporine) in the endoplasmic reticulum. oxidation of cyclosporine to AM1c in hepatocytes, no gene assigned. PMID 8361996, 2568911, 10503812.
- O2 + AM1c (cyclosporine) -> H+ + H2O + AM1Ac (cyclosporine) in the endoplasmic reticulum. oxidation of AM1c to AM1Ac in hepatocytes (alternative mechanism), no gene assigned. PMID 8595701, 8361996.
- AM1Ac (cyclosporine) [cytosol] <-> AM1Ac (cyclosporine) [endoplasmic reticulum]. AM1ACCSitr, no gene assigned.
- H+ + NADPH + O2 + AM1c (cyclosporine) -> H2O + NADP+ + AM1c9 (cyclosporine) in the endoplasmic reticulum. oxidation of AM1c to AM1c9 in hepatocytes (alternative mechanism), no gene assigned. PMID 8595701, 8361996.
- AM1c9 (cyclosporine) [endoplasmic reticulum] <-> AM1c9 (cyclosporine) [cytosol]. AM1C9CSitr, no gene assigned.
- H+ + SAH + AM1c9 (cyclosporine) -> SAM + AM1c4N9 (cyclosporine) in the cytosol. demethylation of AM1c9 to AM1c4N9 in hepatocytes (alternative mechanism), no gene assigned. PMID 8595701, 8361996.
- ATP [cytosol] + H2O [cytosol] + AM1c4N9 (cyclosporine) [cytosol] -> ADP [cytosol] + H+ [cytosol] + Pi [cytosol] + AM1c4N9 (cyclosporine) [extracellular]. efflux of AM1c4N9-cyclosporine into bile, no gene assigned. PMID 1788988, 8361996, 8595701, 3276417.
- ATP [cytosol] + H2O [cytosol] + AM1c9 (cyclosporine) [cytosol] -> ADP [cytosol] + H+ [cytosol] + Pi [cytosol] + AM1c9 (cyclosporine) [extracellular]. efflux of AM1c9-cyclosporine into bile, no gene assigned. PMID 8361996, 8595701, 3276417, 1788988.
- AM1c9 (cyclosporine) [cytosol] <-> AM1c9 (cyclosporine) [extracellular]. efflux of AM1c9-cyclosporine into hepatic vein, no gene assigned. PMID 8361996, 8595701, 3276417, 1788988.
- UDP-glucuronate + AM1c (cyclosporine) -> H+ + UDP + AM1c-glucuronide (cyclosporine) in the endoplasmic reticulum. glucuronidation of AM1c in hepatocytes, no gene assigned. PMID 8361996.
- AM1c-glucuronide (cyclosporine) [cytosol] <-> AM1c-glucuronide (cyclosporine) [endoplasmic reticulum]. AM1CGLCitr, no gene assigned.
- AM1c (cyclosporine) [endoplasmic reticulum] <-> AM1c (cyclosporine) [cytosol]. AM1CCSitr, no gene assigned.
- ATP [cytosol] + H2O [cytosol] + AM1c (cyclosporine) [cytosol] -> ADP [cytosol] + H+ [cytosol] + Pi [cytosol] + AM1c (cyclosporine) [extracellular]. efflux of AM1c-cyclosporine into bile, no gene assigned. PMID 8361996, 8595701, 3276417, 1788988.
- AM1c (cyclosporine) [cytosol] <-> AM1c (cyclosporine) [extracellular]. efflux of AM1c-cyclosporine into hepatic vein, no gene assigned. PMID 8361996, 8595701, 3276417, 1788988.
- H+ + NADPH + O2 + cyclosporine -> H2O + NADP+ + AM1 (cyclosporine) in the endoplasmic reticulum. oxidation of cyclosporine to AM1 in hepatocytes (EC 1.14.13.-, 1.14.14.1), encoded by ENSSDUG00000015882 or LOC111216641 or LOC111216640 or LOC111227399. PMID 8361996, 2568911, 10503812.
- H+ + NADPH + O2 + AM1 (cyclosporine) -> H2O + NADP+ + AM19 (cyclosporine) in the endoplasmic reticulum. alternative pathway for formation of AM19 from AM1 in hepatocytes (EC 1.14.13.-, 1.14.14.1), encoded by ENSSDUG00000015882 or LOC111216641 or LOC111216640 or LOC111227399. PMID 8595701.
- AM19 (cyclosporine) [endoplasmic reticulum] <-> AM19 (cyclosporine) [cytosol]. AM19CSitr, no gene assigned.
- ATP [cytosol] + H2O [cytosol] + AM19 (cyclosporine) [cytosol] -> ADP [cytosol] + H+ [cytosol] + Pi [cytosol] + AM19 (cyclosporine) [extracellular]. efflux of AM19-cyclosporine into bile, no gene assigned. PMID 8361996, 8595701, 3276417, 1788988.
- AM19 (cyclosporine) [cytosol] <-> AM19 (cyclosporine) [extracellular]. efflux of AM19-cyclosporine into hepatic vein, no gene assigned. PMID 8361996, 8595701, 3276417, 1788988.
- AM1 (cyclosporine) [endoplasmic reticulum] <-> AM1 (cyclosporine) [cytosol]. AM1CSAitr, no gene assigned.
- NADP+ + AM1 (cyclosporine) -> H+ + NADPH + AM1AL (cyclosporine) in the cytosol. formation of AM1AL-cyclosporine in hepatocytes, no gene assigned. PMID 8361996, 2568911, 10503812.
- ATP [cytosol] + H2O [cytosol] + AM1AL (cyclosporine) [cytosol] -> ADP [cytosol] + H+ [cytosol] + Pi [cytosol] + AM1AL (cyclosporine) [extracellular]. efflux of AM1AL-cyclosporine into bile, no gene assigned. PMID 1788988, 8361996, 8595701, 3276417.
- AM1AL (cyclosporine) [cytosol] <-> AM1AL (cyclosporine) [extracellular]. efflux of AM1AL (cyclosporine) into portal blood, no gene assigned. PMID 8849485, 1389941, 8361996, 8595701.
- AM1AL (cyclosporine) [cytosol] <-> AM1AL (cyclosporine) [endoplasmic reticulum]. AM1ALCSitr, no gene assigned.
- NADPH + O2 + AM1AL (cyclosporine) -> H2O + NADP+ + AM1A (cyclosporine) in the endoplasmic reticulum. formation of AM1A-cyclosporine in hepatocytes, no gene assigned. PMID 8361996, 2568911, 10503812.
- AM1A (cyclosporine) [endoplasmic reticulum] <-> AM1A (cyclosporine) [cytosol]. AM1ACSitr, no gene assigned.
- H+ + SAH + AM1A (cyclosporine) -> SAM + AM1A4N (cyclosporine) in the cytosol. demethylation of AM1A to AM1A4N in hepatocytes, no gene assigned. PMID 8361996, 2568911, 10503812.
- ATP [cytosol] + H2O [cytosol] + AM1A4N (cyclosporine) [cytosol] -> ADP [cytosol] + H+ [cytosol] + Pi [cytosol] + AM1A4N (cyclosporine) [extracellular]. efflux of AM1A4N-cyclosporine into bile, no gene assigned. PMID 1788988, 8361996, 8595701, 3276417.
- ATP [cytosol] + H2O [cytosol] + AM1A (cyclosporine) [cytosol] -> ADP [cytosol] + H+ [cytosol] + Pi [cytosol] + AM1A (cyclosporine) [extracellular]. efflux of AM1A-cyclosporine into bile, no gene assigned. PMID 8361996, 8595701, 3276417, 1788988.
- AM1A (cyclosporine) [cytosol] <-> AM1A (cyclosporine) [extracellular]. efflux of AM1A (cyclosporine) into portal blood, no gene assigned. PMID 8849485, 1389941, 8361996, 8595701.
- AM1 (cyclosporine) [cytosol] <-> AM1 (cyclosporine) [extracellular]. efflux of AM1 (cyclosporine) into portal blood, no gene assigned. PMID 8849485, 1389941, 8361996, 8595701.
- ATP [cytosol] + H2O [cytosol] + AM1 (cyclosporine) [cytosol] -> ADP [cytosol] + H+ [cytosol] + Pi [cytosol] + AM1 (cyclosporine) [extracellular]. efflux of AM1-cyclosporine into bile, no gene assigned. PMID 8361996, 8595701, 3276417, 1788988.
- H+ + NADPH + O2 + cyclosporine -> H2O + NADP+ + AM9 (cyclosporine) in the endoplasmic reticulum. oxidation of cyclosporine to AM9 in hepatocytes (EC 1.14.13.-, 1.14.14.1), encoded by ENSSDUG00000015882 or LOC111216641 or LOC111216640 or LOC111227399. PMID 8361996, 2568911, 10503812.
- H+ + NADPH + O2 + AM9 (cyclosporine) -> H2O + NADP+ + AM19 (cyclosporine) in the endoplasmic reticulum. oxidation of AM9 to AM19 (cyclosporine) in hepatocytes, no gene assigned. PMID 8361996, 2568911, 10503812.
- AM9 (cyclosporine) [endoplasmic reticulum] <-> AM9 (cyclosporine) [cytosol]. AM9CSAitr, no gene assigned.
- H+ + SAH + AM9 (cyclosporine) -> SAM + AM4N9 (cyclosporine) in the cytosol. demethylation of AM9 to AM4N9 in hepatocytes, no gene assigned. PMID 8361996, 2568911, 10503812.
- ATP [cytosol] + H2O [cytosol] + AM9 (cyclosporine) [cytosol] -> ADP [cytosol] + H+ [cytosol] + Pi [cytosol] + AM9 (cyclosporine) [extracellular]. efflux of AM9-cyclosporine into bile, no gene assigned. PMID 8361996, 8595701, 3276417, 1788988.
- AM9 (cyclosporine) [cytosol] <-> AM9 (cyclosporine) [extracellular]. efflux of AM9 (cyclosporine) into portal blood, no gene assigned. PMID 8849485, 1389941, 8361996, 8595701.
- H+ + H2O + SAH + cerivastatin-M31 -> SAM + cerivastatin-M23 in the cytosol. de-lactonization of cerivastatin-M31 to cerivastatin-M23 in hepatocytes, no gene assigned. PMID 9172950, 11950779, 15801541.
- ATP [cytosol] + H2O [cytosol] + cerivastatin-M23 [cytosol] -> ADP [cytosol] + H+ [cytosol] + Pi [cytosol] + cerivastatin-M23 [extracellular]. efflux of cerivastatin-M23 into bile, encoded by abcg2b.
- cerivastatin-M23 [cytosol] <-> cerivastatin-M23 [extracellular]. exit of cerivastatin-M23 into hepatic vein, no gene assigned. PMID 10976657.
- deoxy-fluvastatin-dinor [cytosol] <-> deoxy-fluvastatin-dinor [extracellular]. exit of deoxy-fluvastatin-dinor into hepatic vein for excretion in urine, no gene assigned. PMID 8104114, 11368292.
- ATP [cytosol] + H2O [cytosol] + N-desisopropyl-fluvastatin [cytosol] -> ADP [cytosol] + H+ [cytosol] + Pi [cytosol] + N-desisopropyl-fluvastatin [extracellular]. efflux of N-desisopropyl-fluvastatin into bile for excretion into faeces, no gene assigned. PMID 16046661, 16026004, 11368292.
- ATP [cytosol] + H2O [cytosol] + 31-O-Desmethyl,19-Hydroxy,37, 39-Epoxy-tacrolimus [cytosol] -> ADP [cytosol] + H+ [cytosol] + Pi [cytosol] + 31-O-Desmethyl,19-Hydroxy,37, 39-Epoxy-tacrolimus [extracellular]. efflux of 31-O-Desmethyl,19-Hydroxy,37, 39-Epoxy-tacrolimus into bile, no gene assigned. PMID 10348790, 17965516, 12190331, 7534100.
- 31-O-Desmethyl,19-Hydroxy,37, 39-Epoxy-tacrolimus [cytosol] -> 31-O-Desmethyl,19-Hydroxy,37, 39-Epoxy-tacrolimus [extracellular]. exit of 31-O-Desmethyl,19-Hydroxy,37, 39-Epoxy-tacrolimus into hepatic vein, no gene assigned. PMID 10348790, 17965516, 12190331, 7534100.
- des-isopropyl-dihydro-fluvastatin-tetranor-glucuronide [cytosol] <-> des-isopropyl-dihydro-fluvastatin-tetranor-glucuronide [extracellular]. exit of des-isopropyl-dihydro-fluvastatin-tetranor-glucuronide into hepatic vein for excretion in urine, no gene assigned. PMID 8104114, 11368292.
- des-isopropyl-dihydro-fluvastatin-tetranor [cytosol] <-> des-isopropyl-dihydro-fluvastatin-tetranor [extracellular]. exit of des-isopropyl-dihydro-fluvastatin-tetranor into hepatic vein for excretion in urine, no gene assigned. PMID 8104114, 11368292.
- ATP [cytosol] + H2O [cytosol] + glucuronide-conjugate of 3-methoxy-acetaminophen [cytosol] -> ADP [cytosol] + H+ [cytosol] + Pi [cytosol] + glucuronide-conjugate of 3-methoxy-acetaminophen [extracellular]. efflux of glucuronide-conjugate of 3-methoxy-acetaminophen into hepatic vein, no gene assigned. PMID 1026559, 11215692.
- ATP [cytosol] + H2O [cytosol] + glucuronide-thiomethyl-acetaminophen conjugate [cytosol] -> ADP [cytosol] + H+ [cytosol] + Pi [cytosol] + glucuronide-thiomethyl-acetaminophen conjugate [extracellular]. efflux of glucuronide-thiomethyl-acetaminophen conjugate into hepatic vein, no gene assigned. PMID 1026559, 11215692.
- urate [cytosol] + ibuprofen-R [extracellular] <-> urate [extracellular] + ibuprofen-R [cytosol]. uptake of ibuprofen-R into hepatocytes, no gene assigned. PMID 9918568, 21389119, 10462545, 18309312, 12883891.
- ATP + CoA + ibuprofen-R -> AMP + PPi + ibuprofen-CoA-R form in the cytosol. thioesterification of ibuprofen_R in hepatocytes (EC 6.2.1.3), encoded by acsl1a or LOC111226578. PMID 10725307, 1859831, 8381432, 18988084.
- ibuprofen-CoA-R form <-> ibuprofen-CoA-S form in the cytosol. chiral conversion of R to S form of iburpofen in hepatocytes (EC 5.1.99.4), encoded by ENSSDUG00000023780 or amacr. PMID 8381432, 19949916.
- H2O + ibuprofen-CoA-S form -> CoA + H+ + ibuprofen-S in the cytosol. hydrolysis of ibuprofen-CoA in hepatocytes (EC 3.1.2.2, 3.1.2.27, 3.1.2.-), encoded by acot20 or acot11b or LOC111233904 or ENSSDUG00000009814 or ENSSDUG00000009820 or acot8. PMID 9299485.
- ATP [cytosol] + H2O [cytosol] + ibuprofen-S [cytosol] -> ADP [cytosol] + H+ [cytosol] + Pi [cytosol] + ibuprofen-S [extracellular]. biliary excretion of ibuprofen from hepatocytes, no gene assigned. PMID 20032540.
- urate [cytosol] + ibuprofen-S [extracellular] <-> urate [extracellular] + ibuprofen-S [cytosol]. uptake of ibuprofen-S into hepatocytes, no gene assigned. PMID 9918568, 21389119, 10462545, 18309312, 12883891.
- ibuprofen-S [extracellular] <-> ibuprofen-S [cytosol]. passive diffusion of ibuprofen_S, no gene assigned. PMID 20726987.
- ibuprofen-S [cytosol] <-> ibuprofen-S [endoplasmic reticulum]. IBUP Sitr, no gene assigned.
- UDP-glucuronate + ibuprofen-S -> UDP + ibuprofen acyl glucuronide in the endoplasmic reticulum. glucuronidation of ibuprofen in hepatocytes (EC 2.4.1.17), encoded by LOC111234956 or LOC111219179 or LOC111219188 or ENSSDUG00000005340 or LOC111219581 or LOC111240200 or ENSSDUG00000013624 or LOC111217132 or LOC111217152 or ugt5g1 or LOC111229591 or LOC111236529. PMID 21862693, 11154740, 10836148, 20926620.
- ibuprofen acyl glucuronide [endoplasmic reticulum] <-> ibuprofen acyl glucuronide [cytosol]. IBUPGLUCitr, no gene assigned.
- ibuprofen acyl glucuronide [extracellular] <-> ibuprofen acyl glucuronide [cytosol]. uptake of ibuprofen acyl glucuronide into hepatocytes, no gene assigned.
- ATP [cytosol] + H2O [cytosol] + ibuprofen acyl glucuronide [cytosol] -> ADP [cytosol] + H+ [cytosol] + Pi [cytosol] + ibuprofen acyl glucuronide [extracellular]. release of iboprofen acyl glucuronides into the portal blood, no gene assigned. PMID 19889793.
- H+ + NADPH + O2 + ibuprofen-S -> H2O + NADP+ + 2-hydroxy-S-ibuprofen in the endoplasmic reticulum. oxidation of S-ibuprofen to 2-hydroxy-ibuprofen in heaptocytes (EC 1.14.13.-, 1.14.14.1), encoded by ENSSDUG00000015882 or LOC111216641 or LOC111216640 or LOC111227399. PMID 9296349, 12296989, 18787056.
- UDP-glucuronate + 2-hydroxy-S-ibuprofen -> UDP + 2-hydroxy S-ibuprofen-glucuronide in the endoplasmic reticulum. glucuronidation of S-2-hydroxy ibuprofen (EC 2.4.1.17), encoded by LOC111234956 or LOC111219179 or LOC111219188 or ENSSDUG00000005340 or LOC111219581 or LOC111240200 or ENSSDUG00000013624 or LOC111217132 or LOC111217152 or ugt5g1 or LOC111229591 or LOC111236529. PMID 9515184.
- 2-hydroxy S-ibuprofen-glucuronide [endoplasmic reticulum] <-> 2-hydroxy S-ibuprofen-glucuronide [cytosol]. 2HIBUPGLUC Sitr, no gene assigned.
- 2-hydroxy S-ibuprofen-glucuronide [cytosol] <-> 2-hydroxy S-ibuprofen-glucuronide [extracellular]. release of 2-hydroxy S-ibuprofen-glucuronide into hepatic vein, no gene assigned. PMID 9515184.
- 2-hydroxy-S-ibuprofen [endoplasmic reticulum] <-> 2-hydroxy-S-ibuprofen [cytosol]. 2HIBUP Sitr, no gene assigned.
- 2-hydroxy-S-ibuprofen [cytosol] <-> 2-hydroxy-S-ibuprofen [extracellular]. release of S-2-hydroxy-ibuprofen into hepatic vein, no gene assigned. PMID 9515184.
- H+ + NADPH + O2 + ibuprofen-S -> H2O + NADP+ + 3-hydroxy S-ibuprofen in the endoplasmic reticulum. oxidation of S-ibuprofen to 3-hydroxy-ibuprofen in heaptocytes (EC 1.14.13.-, 1.14.14.1), encoded by ENSSDUG00000015882 or LOC111216641 or LOC111216640 or LOC111227399. PMID 9296349, 18787056.
- UDP-glucuronate + 3-hydroxy S-ibuprofen -> UDP + 3-hydroxy S-ibuprofen-glucuronide in the endoplasmic reticulum. glucuronidation of S-3-hydroxy ibuprofen (EC 2.4.1.17), encoded by LOC111234956 or LOC111219179 or LOC111219188 or ENSSDUG00000005340 or LOC111219581 or LOC111240200 or ENSSDUG00000013624 or LOC111217132 or LOC111217152 or ugt5g1 or LOC111229591 or LOC111236529. PMID 9515184.
- 3-hydroxy S-ibuprofen-glucuronide [endoplasmic reticulum] <-> 3-hydroxy S-ibuprofen-glucuronide [cytosol]. 3HIBUPGLUC Sitr, no gene assigned.
- 3-hydroxy S-ibuprofen-glucuronide [cytosol] <-> 3-hydroxy S-ibuprofen-glucuronide [extracellular]. release of 3-hydroxy S-ibuprofen-glucuronide into hepatic vein, no gene assigned. PMID 9515184.
- 3-hydroxy S-ibuprofen [endoplasmic reticulum] <-> 3-hydroxy S-ibuprofen [cytosol]. 3HIBUP Sitr, no gene assigned.
- 3-hydroxy S-ibuprofen [cytosol] <-> 3-hydroxy S-ibuprofen [extracellular]. release of S-3-hydroxy-ibuprofen into hepatic vein, no gene assigned. PMID 9515184.
- taurine + ibuprofen-CoA-S form -> CoA + H+ + taurine conjugate of S-ibuprofen in the cytosol. taurine conjugation of S-ibuprofen, no gene assigned.
- taurine conjugate of S-ibuprofen [cytosol] <-> taurine conjugate of S-ibuprofen [extracellular]. release of taurine conjugate of S-ibuprofen into hepatic vein, no gene assigned. PMID 9515184.
- ibuprofen-R [extracellular] <-> ibuprofen-R [cytosol]. passive diffusion of ibuprofen_R, no gene assigned. PMID 20726987.
- ibuprofen-R [cytosol] <-> ibuprofen-R [endoplasmic reticulum]. IBUP Ritr, no gene assigned.
- H+ + NADPH + O2 + ibuprofen-R -> H2O + NADP+ + 2-hydroxy-R-ibuprofen in the endoplasmic reticulum. oxidation of R-ibuprofen to 2-hydroxy-ibuprofen in heaptocytes (EC 1.14.13.-, 1.14.14.1), encoded by ENSSDUG00000015882 or LOC111216641 or LOC111216640 or LOC111227399. PMID 9296349, 18787056.
- 2-hydroxy-R-ibuprofen [endoplasmic reticulum] <-> 2-hydroxy-R-ibuprofen [cytosol]. 2HIBUP Ritr, no gene assigned.
- 2-hydroxy-R-ibuprofen [cytosol] <-> 2-hydroxy-R-ibuprofen [extracellular]. release of R-2-hydroxy-ibuprofen into hepatic vein, no gene assigned. PMID 9515184.
- H+ + NADPH + O2 + ibuprofen-R -> H2O + NADP+ + 3-hydroxy R-ibuprofen in the endoplasmic reticulum. oxidation of R-ibuprofen to 3-hydroxy-ibuprofen in heaptocytes (EC 1.14.13.-, 1.14.14.1), encoded by ENSSDUG00000015882 or LOC111216641 or LOC111216640 or LOC111227399. PMID 9296349, 18787056.
- 3-hydroxy R-ibuprofen [endoplasmic reticulum] <-> 3-hydroxy R-ibuprofen [cytosol]. 3HIBUP Ritr, no gene assigned.
- 3-hydroxy R-ibuprofen [cytosol] <-> 3-hydroxy R-ibuprofen [extracellular]. release of R-3-hydroxy-ibuprofen into hepatic vein, no gene assigned. PMID 9515184.
- Losartan-N1-glucuronide [cytosol] <-> Losartan-N1-glucuronide [extracellular]. efflux of Losartan-N1-glucuronide into hepatic vein, no gene assigned. PMID 9918907, 16029066, 9518174, 1352222.